16bestgem Desmarestia herbacea MALE: 5-aminoimidazole ribonucleotide biosynthesis II
Organism: Desmarestia herbacea
4 reactions and 14 genes.

reaction | equation | compartment | EC | gene rule | PMID
5-Phospho-D-ribosylamine:glycine ligase (ADP-forming) | 5-phospho-β-D-ribosylamine + ATP + glycine => H+ + ADP + phosphate + N1-(5-phospho-β-D-ribosyl)glycinamide | cytosol | - | (D_herbacea_M_contig284_7726_1) or (D_herbacea_M_contig58_12985_1) or (D_herbacea_M_contig266_7171_1) | -
2-(Formamido)-N1-(5-phosphoribosyl)acetamidine cyclo-ligase | ATP + 2-(formamido)-N1-(5-phospho-β-D-ribosyl)acetamidine => H+ + ADP + phosphate + 5-amino-1-(5-phospho-β-D-ribosyl)imidazole | cytosol | - | (D_herbacea_M_contig2_5058_1) or (D_herbacea_M_contig266_7171_1) or (D_herbacea_M_contig58_12985_1) or (D_herbacea_M_contig284_7726_1) | -
5'-Phosphoribosylformylglycinamide:L-glutamine amido-ligase | N2-formyl-N1-(5-phospho-β-D-ribosyl)glycinamide + ATP + L-glutamine + H2O => H+ + L-glutamate + ADP + phosphate + 2-(formamido)-N1-(5-phospho-β-D-ribosyl)acetamidine | cytosol | - | (D_herbacea_M_contig505_12029_1 and D_herbacea_M_contig85_15406_1 and D_herbacea_M_contig505_12030_1) or (D_herbacea_M_contig1_151_1) or (D_herbacea_M_contig85_15406_1) or (D_herbacea_M_contig505_12030_1) or (D_herbacea_M_contig505_12029_1) or (D_herbacea_M_contig505_12028_1) | -
amidophosphoribosyltransferase | diphosphate + L-glutamate + 5-phospho-β-D-ribosylamine <=> 5-phospho-α-D-ribose 1-diphosphate + L-glutamine + H2O | cytosol | - | (D_herbacea_M_contig352_9229_1) or (D_herbacea_M_contig1_135_1 and D_herbacea_M_contig81_15117_1) or (D_herbacea_M_contig109_827_1) or (D_herbacea_M_contig1_135_1) or (D_herbacea_M_contig81_15117_1) or (D_herbacea_M_contig18_4251_1) | -